# Pyruvate metabolism - Methanoregula boonei
KEGG pathway mbn00620
Organism: Methanoregula boonei (Prokaryotes > Archaea > Methanobacteriota > Methanoregula)
Derived from the reference map by orthology, which does not show that the pathway is active here.
Class: Metabolism > Carbohydrate metabolism

Reactions
Pyruvate <=> Acetyl-CoA. 2 Reduced ferredoxin + Acetyl-CoA + CO2 + 2 H+ <=> 2 Oxidized ferredoxin + Pyruvate + CoA (R01196, EC 1.2.7.1, 1.2.7.11). Catalysed by pyruvate ferredoxin oxidoreductase alpha subunit: Mboo_0673, Mboo_0171, Mboo_0204; pyruvate ferredoxin oxidoreductase beta subunit: Mboo_0672, Mboo_0170, Mboo_0205; pyruvate ferredoxin oxidoreductase delta subunit: Mboo_0173, Mboo_0202, Mboo_0674; pyruvate ferredoxin oxidoreductase gamma subunit: Mboo_0675, Mboo_0203, Mboo_0172; 2-oxoglutarate/2-oxoacid ferredoxin oxidoreductase subunit alpha: Mboo_2091, Mboo_0730; 2-oxoglutarate/2-oxoacid ferredoxin oxidoreductase subunit beta: Mboo_2090, Mboo_0729.
Enzyme N6-(dihydrolipoyl)lysine <=> Enzyme N6-(lipoyl)lysine. Enzyme N6-(dihydrolipoyl)lysine + NAD+ <=> Enzyme N6-(lipoyl)lysine + NADH + H+ (R07618, EC 1.8.1.4). Catalysed by dihydrolipoyl dehydrogenase: Mboo_2329.
Oxaloacetate <=> (S)-Malate. (S)-Malate + NAD+ <=> Oxaloacetate + NADH + H+ (R00342, EC 1.1.1.37). Catalysed by malate dehydrogenase: Mboo_0492, Mboo_1109.
Pyruvate <=> Phosphoenolpyruvate. ATP + Pyruvate + H2O <=> AMP + Phosphoenolpyruvate + Orthophosphate (R00199, EC 2.7.9.2). Catalysed by pyruvate, water dikinase: Mboo_0034, Mboo_2165.
Acetyl phosphate => Acetate. Acetyl phosphate + H2O <=> Acetate + Orthophosphate (R00317, EC 3.6.1.7). Catalysed by acylphosphatase: Mboo_0681, Mboo_0712.
Acetate <=> Acetyl adenylate. ATP + Acetate <=> Diphosphate + Acetyl adenylate (R00316, EC 6.2.1.1). Catalysed by acetyl-CoA synthetase: Mboo_0915, Mboo_1681, Mboo_1682, Mboo_0066.
Acetyl adenylate <=> Acetyl-CoA. Acetyl adenylate + CoA <=> AMP + Acetyl-CoA (R00236, EC 6.2.1.1). Catalysed by acetyl-CoA synthetase: Mboo_0915, Mboo_1681, Mboo_1682, Mboo_0066.
Acetyl-CoA => Acetoacetyl-CoA. 2 Acetyl-CoA <=> CoA + Acetoacetyl-CoA (R00238, EC 2.3.1.9). Catalysed by acetyl-CoA C-acetyltransferase: Mboo_0156.
Acetyl-CoA => (R)-2-Hydroxybutane-1,2,4-tricarboxylate. Acetyl-CoA + H2O + 2-Oxoglutarate <=> (R)-2-Hydroxybutane-1,2,4-tricarboxylate + CoA (R00271, EC 2.3.3.14). Catalysed by methanogen homocitrate synthase: Mboo_0598.
Pyruvate => Oxaloacetate. ATP + Pyruvate + HCO3- <=> ADP + Orthophosphate + Oxaloacetate (R00344, EC 6.4.1.1). Catalysed by pyruvate carboxylase subunit A: Mboo_1783; pyruvate carboxylase subunit B: Mboo_1784.
Acetyl-CoA => alpha-Isopropylmalate. alpha-Isopropylmalate + CoA <=> Acetyl-CoA + 3-Methyl-2-oxobutanoic acid + H2O (R01213, EC 2.3.3.13). Catalysed by 2-isopropylmalate synthase: Mboo_1815.
(S)-Malate <=> Fumarate. (S)-Malate <=> Fumarate + H2O (R01082, EC 4.2.1.2). Catalysed by fumarate hydratase subunit alpha: Mboo_0733; fumarate hydratase subunit beta: Mboo_0732.
(R)-S-Lactoylglutathione => (R)-Lactate. (R)-S-Lactoylglutathione + H2O <=> Glutathione + (R)-Lactate (R01736, EC 3.1.2.6). Catalysed by hydroxyacylglutathione hydrolase: Mboo_0043, Mboo_1251, Mboo_0780.

Compounds on the reference map, across all species
Pyruvate; Acetyl-CoA; Acetate; Oxaloacetate; Succinate; Formate; Thiamin diphosphate; Phosphoenolpyruvate; Malonyl-CoA; Acetaldehyde; Fumarate; (S)-Malate; (S)-Lactate; Acetyl phosphate; (R)-Lactate; Acetoacetyl-CoA; (S)-Lactaldehyde; Ethanol; Methylglyoxal; (R)-Lactaldehyde; (R)-2-Hydroxybutane-1,2,4-tricarboxylate; (R)-2-Ethylmalate; alpha-Isopropylmalate; Acetylenedicarboxylate; (R)-S-Lactoylglutathione; 2-Hydroxyethylenedicarboxylate; 2-(alpha-Hydroxyethyl)thiamine diphosphate; Acetyl adenylate; 2-Propylmalate; Enzyme N6-(lipoyl)lysine; Enzyme N6-(dihydrolipoyl)lysine; [Dihydrolipoyllysine-residue acetyltransferase] S-acetyldihydrolipoyllysine

Modules complete in this genome
Pyruvate oxidation, pyruvate => acetyl-CoA (M00307)

Related pathways
Glycolysis / Gluconeogenesis; Citrate cycle (TCA cycle); Fatty acid biosynthesis; Alanine, aspartate and glutamate metabolism; Glycine, serine and threonine metabolism; Valine, leucine and isoleucine biosynthesis; Lysine biosynthesis; Glyoxylate and dicarboxylate metabolism; Propanoate metabolism; Butanoate metabolism; Nicotinate and nicotinamide metabolism
